A KEGG organism pathway
Organism: Pseudomonas gorinensis (Prokaryotes > Bacteria > other Gammaproteobacteria > Pseudomonas)
Genes are placed on KEGG's reference pathway by orthology. The organism may not use every step.
Only part of this genome's gene assignments is listed here.

## Reaction sequence 1
1) D-Erythrose 4-phosphate <=> 4-Phospho-D-erythronate. D-Erythrose 4-phosphate + NAD+ + H2O <=> 4-Phospho-D-erythronate + NADH + H+ (R01825, EC 1.2.1.72). Catalysed by D-erythrose 4-phosphate dehydrogenase: gapA (U771_29530).
2) 4-Phospho-D-erythronate <=> 2-Oxo-3-hydroxy-4-phosphobutanoate. 4-Phospho-D-erythronate + NAD+ <=> 2-Oxo-3-hydroxy-4-phosphobutanoate + NADH + H+ (R04210, EC 1.1.1.290). Catalysed by erythronate-4-phosphate dehydrogenase: U771_08860.
3) 2-Oxo-3-hydroxy-4-phosphobutanoate <=> O-Phospho-4-hydroxy-L-threonine. O-Phospho-4-hydroxy-L-threonine + 2-Oxoglutarate <=> 2-Oxo-3-hydroxy-4-phosphobutanoate + L-Glutamate (R05085, EC 2.6.1.52). Catalysed by phosphoserine aminotransferase: U771_09275.
4) O-Phospho-4-hydroxy-L-threonine => 2-Amino-3-oxo-4-phosphonooxybutyrate. O-Phospho-4-hydroxy-L-threonine + NAD+ <=> 2-Amino-3-oxo-4-phosphonooxybutyrate + NADH + H+ (R05681, EC 1.1.1.262). Catalysed by 4-hydroxythreonine-4-phosphate dehydrogenase: pdxA (U771_28845).
5) 2-Amino-3-oxo-4-phosphonooxybutyrate => 3-Amino-2-oxopropyl phosphate. 2-Amino-3-oxo-4-phosphonooxybutyrate <=> 3-Amino-2-oxopropyl phosphate + CO2 (R07406, EC 1.1.1.262). Catalysed by 4-hydroxythreonine-4-phosphate dehydrogenase: pdxA.
6) 3-Amino-2-oxopropyl phosphate => Pyridoxine phosphate. 3-Amino-2-oxopropyl phosphate + 1-Deoxy-D-xylulose 5-phosphate <=> Pyridoxine phosphate + Orthophosphate + 2 H2O (R05838, EC 2.6.99.2). Catalysed by pyridoxine 5-phosphate synthase: U771_06470.
7) Pyridoxine phosphate => Pyridoxal phosphate. Pyridoxine phosphate + Oxygen <=> Hydrogen peroxide + Pyridoxal phosphate (R00278, EC 1.4.3.5). Catalysed by pyridoxamine 5'-phosphate oxidase: U771_07805, U771_13825.

## Further reactions
* O-Phospho-4-hydroxy-L-threonine => 4-Hydroxy-L-threonine. O-Phospho-4-hydroxy-L-threonine + H2O <=> 4-Hydroxy-L-threonine + Orthophosphate (R05086, EC 4.2.3.1). Catalysed by threonine synthase: U771_25950.
* Pyridoxine <=> Pyridoxal. Pyridoxine + NADP+ <=> Pyridoxal + NADPH + H+ (R01708, EC 1.1.1.65). Catalysed by pyridoxine 4-dehydrogenase: U771_18100.
* Pyridoxal => Pyridoxal phosphate. ATP + Pyridoxal <=> ADP + Pyridoxal phosphate (R00174, EC 2.7.1.35). Catalysed by pyridoxine kinase: U771_31450.
* Pyridoxine <=> Pyridoxal. Pyridoxine + Oxygen <=> Pyridoxal + Hydrogen peroxide (R01711, EC 1.4.3.5). Catalysed by pyridoxamine 5'-phosphate oxidase: U771_07805, U771_13825.
* Pyridoxine => Pyridoxine phosphate. ATP + Pyridoxine <=> ADP + Pyridoxine phosphate (R01909, EC 2.7.1.35). Catalysed by pyridoxine kinase: U771_31450.
* Pyridoxamine phosphate => Pyridoxal phosphate. Pyridoxamine phosphate + H2O + Oxygen <=> Pyridoxal phosphate + Ammonia + Hydrogen peroxide (R00277, EC 1.4.3.5). Catalysed by pyridoxamine 5'-phosphate oxidase: U771_07805, U771_13825.
* Pyridoxamine <=> Pyridoxal. Pyridoxamine + H2O + Oxygen <=> Pyridoxal + Ammonia + Hydrogen peroxide (R01710, EC 1.4.3.5). Catalysed by pyridoxamine 5'-phosphate oxidase: U771_07805, U771_13825.
* Pyridoxamine => Pyridoxamine phosphate. ATP + Pyridoxamine <=> ADP + Pyridoxamine phosphate (R02493, EC 2.7.1.35). Catalysed by pyridoxine kinase: U771_31450.

Name of this pathway: Vitamin B6 metabolism - Pseudomonas gorinensis
KEGG pathway psk00750
Class: Metabolism > Metabolism of cofactors and vitamins

## Modules complete in this genome
* Pyridoxal phosphate biosynthesis, erythrose-4P => pyridoxal-P (M00124)
